Murein Biosynthesis in Castellaniella defragrans 65Phen
Subsystem of EMBL GEMs Castellaniella defragrans 65Phen, a genome-scale metabolic model of Castellaniella defragrans 65Phen. It holds 11 reactions and 6 genes.
The model file names no subsystems; reactions are grouped by the subsystem or pathway that their identifiers have in BiGG, VMH, KEGG or MetaCyc, so a group may be only a fragment of its pathway.

reaction | equation | compartment | EC | gene rule | PMID
MDDCP5pp: Murein D,D-carboxypeptidase (murein5p3p) (periplasm) | H2O + Two linked disacharide pentapeptide and tripeptide murein units (uncrosslinked, middle of chain) => D-Alanine + Two linked disacharide tetrapeptide and tripeptide murein units (uncrosslinked, middle of chain) | periplasm | 3.4.16.4 | WP_043687607.1 or WP_084330792.1 | -
MPTG: Murein polymerizing transglycosylase | 2 Undecaprenyl-diphospho-N-acetylmuramoyl-(N-acetylglucosamine)-L-ala-D-glu-meso-2,6-diaminopimeloyl-D-ala-D-ala [cytosol] => 2 H+ [cytosol] + 2 Undecaprenyl diphosphate [cytosol] + Two linked disacharide pentapeptide murein units (uncrosslinked, middle of chain) [periplasm] | several | - | WP_084330835.1 or (WP_043683038.1 and WP_084330835.1) | -
MCTP1App: Murein crosslinking transpeptidase 1A:(A2pm->D-ala) (periplasm) | Two linked disacharide pentapeptide murein units (uncrosslinked, middle of chain) => D-Alanine + Two disacharide linked murein units, pentapeptide crosslinked tetrapeptide (A2pm->D-ala) (middle of chain) | periplasm | - | WP_043684685.1 | -
MDDCP1pp: Murein D,D-carboxypeptidase (murein5px4p) (periplasm) | H2O + Two disacharide linked murein units, pentapeptide crosslinked tetrapeptide (A2pm->D-ala) (middle of chain) => D-Alanine + Two disacharide linked murein units, tetrapeptide corsslinked tetrapeptide (A2pm->D-ala) (middle of chain) | periplasm | 3.4.16.4 | WP_043687607.1 or WP_084330792.1 | -
MCTP1Bpp: Murein crosslinking transpeptidase 1B:(A2pm->A2pm) (periplasm) | Two linked disacharide pentapeptide murein units (uncrosslinked, middle of chain) => D-Alanyl-D-alanine + Two disacharide linked murein units, pentapeptide corsslinked tripeptide (A2pm->A2pm) (middle of chain) | periplasm | - | - | -
MLDCP3App: Murein L,D-carboxypeptidase (murein5px3p) (periplasm) | H2O + Two disacharide linked murein units, pentapeptide corsslinked tripeptide (A2pm->A2pm) (middle of chain) => D-Alanyl-D-alanine + Two disacharide linked murein units, tripeptide crosslinked tripeptide (A2pm->A2pm) (middle of chain) | periplasm | 3.4.17.13 | - | -
MDDCP3pp: Murein D,D-carboxypeptidase (murein5p5p) (periplasm) | H2O + Two linked disacharide pentapeptide murein units (uncrosslinked, middle of chain) => D-Alanine + Two linked disacharide pentapeptide and tetrapeptide murein units (uncrosslinked, middle of chain) | periplasm | 3.4.16.4 | WP_043687607.1 or WP_084330792.1 | -
MDDCP4pp: Murein D,D-carboxypeptidase (murein5p4p) (periplasm) | H2O + Two linked disacharide pentapeptide and tetrapeptide murein units (uncrosslinked, middle of chain) => D-Alanine + Two linked disacharide tetrapeptide murein units (uncrosslinked, middle of chain) | periplasm | 3.4.16.4 | WP_043687607.1 or WP_084330792.1 | -
MPTG2: Murein polymerizing transglycosylase 2 (three linked units) | Undecaprenyl-diphospho-N-acetylmuramoyl-(N-acetylglucosamine)-L-ala-D-glu-meso-2,6-diaminopimeloyl-D-ala-D-ala [cytosol] + Two linked disacharide pentapeptide murein units (uncrosslinked, middle of chain) [periplasm] => H+ [cytosol] + Undecaprenyl diphosphate [cytosol] + Three linked disacharide pentapeptide murein units (uncrosslinked, middle of chain) [periplasm] | several | - | WP_084330835.1 or WP_084330878.1 or (WP_043683038.1 and WP_084330835.1) | -
MCTP2App: Murein crosslinking transpeptidase 1A:(A2pm->D-ala) (periplasm) | Three linked disacharide pentapeptide murein units (uncrosslinked, middle of chain) => 2 D-Alanine + Three disacharide linked murein units (pentapeptide crosslinked tetrapeptide (A2pm->D-ala) tetrapeptide corsslinked tetrapeptide (A2pm->D-ala)) (middle of chain) | periplasm | - | WP_043684685.1 | -
MDDCP2pp: Murein D,D-carboxypeptidase (murein5px4px4p) (periplasm) | H2O + Three disacharide linked murein units (pentapeptide crosslinked tetrapeptide (A2pm->D-ala) tetrapeptide corsslinked tetrapeptide (A2pm->D-ala)) (middle of chain) => D-Alanine + Three disacharide linked murein units (tetrapeptide crosslinked tetrapeptide (A2pm->D-ala) & tetrapeptide corsslinked tetrapeptide (A2pm->D-ala)) (middle of chain) | periplasm | 3.4.16.4 | WP_043687607.1 or WP_084330792.1 | -